One subsystem of 16bestgem Pylaiella littoralis, a genome-scale metabolic model of Pylaiella littoralis: 3 reactions and 5 genes.

1. S-Adenosyl-L-homocysteine hydrolase
   S-adenosyl-L-homocysteine + H2O => L-homocysteine + adenosine  (cytosol)
   Genes: (P_littoralis_Contig64_81_1) or (P_littoralis_Contig153_98_2)

2. 5-methyltetrahydropteroyltri-L-glutamate:L-homocysteine S-methyltransferase
   5-methyltetrahydropteroyl tri-L-glutamate + L-homocysteine => tetrahydropteroyl tri-L-glutamate + L-methionine  (cytosol)
   Genes: (P_littoralis_Contig69_12_1) or (P_littoralis_Contig146_82_2)

3. ATP:L-methione S-adenosyltransferase
   ATP + L-methionine + H2O => S-adenosyl-L-methionine + phosphate + diphosphate  (cytosol)
   Genes: P_littoralis_Contig558_23_2

Subsystem: S-adenosyl-L-methionine cycle II